Subunit: CCAR2
Organism: Homo sapiens

Predicted complexes listed under this subunit:
CCAR2, HAO1 [hu.MAP]
CCAR2, BEGAIN [hu.MAP3]